Pathway: Pantothenate and CoA biosynthesis - Candidatus Fokinia solitaria
KEGG pathway fso00770
Organism: Candidatus Fokinia solitaria (Prokaryotes > Bacteria > Alphaproteobacteria > Fokinia)
Genes are placed on KEGG's reference pathway by orthology. The organism may not use every step.
Class: Metabolism > Metabolism of cofactors and vitamins

## Reactions
D-4'-Phosphopantothenate => (R)-4'-Phosphopantothenoyl-L-cysteine. CTP + D-4'-Phosphopantothenate + L-Cysteine <=> CMP + Diphosphate + (R)-4'-Phosphopantothenoyl-L-cysteine (R04231, EC 6.3.2.5). Catalysed by phosphopantothenoylcysteine decarboxylase / phosphopantothenate---cysteine ligase: Fsol_00153.
(R)-4'-Phosphopantothenoyl-L-cysteine => Pantetheine 4'-phosphate. (R)-4'-Phosphopantothenoyl-L-cysteine <=> Pantetheine 4'-phosphate + CO2 (R03269, EC 4.1.1.36). Catalysed by phosphopantothenoylcysteine decarboxylase / phosphopantothenate---cysteine ligase: Fsol_00153.
Pantetheine 4'-phosphate <=> Dephospho-CoA. ATP + Pantetheine 4'-phosphate <=> Diphosphate + Dephospho-CoA (R03035, EC 2.7.7.3). Catalysed by pantetheine-phosphate adenylyltransferase: Fsol_00189.
CoA + Apo-[acyl-carrier protein] => Acyl-carrier protein + Adenosine 3',5'-bisphosphate. CoA + Apo-[acyl-carrier protein] <=> Adenosine 3',5'-bisphosphate + Acyl-carrier protein (R01625, EC 2.7.8.7). Catalysed by holo-[acyl-carrier protein] synthase: Fsol_00462.
